Organism: Spiroplasma poulsonii. Proteins placed by automatic annotation (unreviewed entries).

Sub-pathway: CDP-diacylglycerol from sn-glycerol 3-phosphate
Step 3 of 3: phosphatidate cytidylyltransferase (EC 2.7.7.41). Genes: cdsA (SMSRO_SF020260, A0A2P6FF92)
  a 1,2-diacyl-sn-glycero-3-phosphate + CTP + H(+) = a CDP-1,2-diacyl-sn-glycerol + diphosphate [RHEA:16229]

Pathway: CDP-diacylglycerol biosynthesis (phospholipid metabolism) in Spiroplasma poulsonii.
